# Nitrotoluene degradation - Niveispirillum cyanobacteriorum
KEGG pathway ncb00633
Organism: Niveispirillum cyanobacteriorum (Prokaryotes > Bacteria > Alphaproteobacteria > Niveispirillum)
Genes are placed on KEGG's reference pathway by orthology. The organism may not use every step.
Class: Metabolism > Xenobiotics biodegradation and metabolism

## Reactions
Trinitrotoluene => 4-Hydroxylamino-2,6-dinitrotoluene. Trinitrotoluene + 2 NADPH + 2 H+ <=> 4-Hydroxylamino-2,6-dinitrotoluene + 2 NADP+ + H2O (R08014, EC 1.-.-.-). Catalysed by N-ethylmaleimide reductase: C0V82_01980.
Trinitrotoluene => 4-Hydroxylamino-2,6-dinitrotoluene. Trinitrotoluene + 2 NADH + 2 H+ <=> 4-Hydroxylamino-2,6-dinitrotoluene + 2 NAD+ + H2O (R08017, EC 1.-.-.-). Catalysed by N-ethylmaleimide reductase: C0V82_01980.
Trinitrotoluene => 2-Hydroxylamino-4,6-dinitrotoluene. Trinitrotoluene + 2 NADH + 2 H+ <=> 2-Hydroxylamino-4,6-dinitrotoluene + 2 NAD+ + H2O (R08042, EC 1.-.-.-). Catalysed by N-ethylmaleimide reductase: C0V82_01980.
